Organism: Jeotgalibaca ciconiae. Proteins placed by automatic annotation (unreviewed entries).

Sub-pathway: FAD from FMN
Step 1 of 1: FAD synthase (EC 2.7.7.2); riboflavin kinase (EC 2.7.1.26). Genes: ribF (EJN90_12160, A0A3S9HDB5)
  FMN + ATP + H(+) = FAD + diphosphate [RHEA:17237]
  riboflavin + ATP = FMN + ADP + H(+) [RHEA:14357]

Pathway: FAD biosynthesis (cofactor biosynthesis) in Jeotgalibaca ciconiae.
